Carbohydrate metabolism > starch metabolism > degradation > dephosphorylation > alpha-amylase-binding scaffold protein (LSF1)
Ceratophyllum demersum, MapMan bin assignment (PLAZA 5.0)

Identifier: 3.2.3.2.3
Parent bin: Carbohydrate metabolism > starch metabolism > degradation > dephosphorylation

Genes assigned to this bin (1):
- CDE11G0210
